EMBL GEMs Vibrio alginolyticus NBRC 15630 ATCC 17749: Valine, leucine, and isoleucine metabolism
Organism: Vibrio alginolyticus NBRC 15630 ATCC 17749
19 reactions and 19 genes.
The model file names no subsystems; reactions are grouped by the subsystem or pathway that their identifiers have in BiGG, VMH, KEGG or MetaCyc, so a group may be only a fragment of its pathway.

1. 3-hydroxyisobutyryl-CoA hydrolase, EC 3.1.2.4
   H2O + (S)-3-Hydroxyisobutyryl-CoA => CoA + H+ + 3-Hydroxy-2-methylpropanoate  (cytosol)

2. 3-hydroxyisobutyrate dehydrogenase, EC 1.1.1.35
   NAD+ + 3-Hydroxy-2-methylpropanoate => H+ + NADH + (S)-Methylmalonate semialdehyde  (cytosol)
   Genes: ltnD [WP_005375356_1] or WP_017820332.1

3. Acyl CoA dehydrogenase  isobutyryl CoA, EC 1.3.99.2
   O2 + 2 Isobutyryl-CoA => 2 H2O + 2 2-Methylprop-2-enoyl-CoA  (cytosol)
   Genes: WP_017820335.1

4. Dihydroxy-acid dehydratase (2,3-dihydroxy-3-methylbutanoate), EC 4.2.1.9
   (R)-2,3-Dihydroxy-3-methylbutanoate => 3-Methyl-2-oxobutanoate + H2O  (cytosol)
   Genes: NAL94_RS02180 [WP_005375563_1] or ilvD [WP_005383859_1]

5. 2-isopropylmalate synthase, EC 2.3.3.13
   3-Methyl-2-oxobutanoate + Acetyl-CoA + H2O => 3-Carboxy-3-hydroxy-4-methylpentanoate + CoA + H+  (cytosol)
   Genes: leuA [WP_005379685_1]

6. 2-isopropylmalate hydratase, EC 4.2.1.33
   2-Isopropylmaleate + H2O <=> 3-Carboxy-3-hydroxy-4-methylpentanoate  (cytosol)
   Genes: WP_005379681.1 and WP_005383071.1

7. Valine transaminase, EC 2.6.1.6
   2-Oxoglutarate + L-Valine <=> 3-Methyl-2-oxobutanoate + L-Glutamate  (cytosol)
   Genes: WP_017821566.1

8. Valine-pyruvate aminotransferase, EC 2.6.1.66
   3-Methyl-2-oxobutanoate + L-Alanine => Pyruvate + L-Valine  (cytosol)
   Genes: WP_017635592.1

9. 2-aceto-2-hydroxybutanoate synthase, EC 2.2.1.6
   2-Oxobutanoate + H+ + Pyruvate => (S)-2-Aceto-2-hydroxybutanoate + CO2  (cytosol)
   Genes: alsS [WP_017820350_1] or (ilvM [WP_005378958_1] and WP_017821567.1) or (ilvN [WP_005379697_1] and WP_017820263.1)

10. Ketol-acid reductoisomerase (2-Acetolactate), EC 1.1.1.86
   (S)-2-Aceto-2-hydroxybutanoate + H+ + NADPH <=> (R)-2,3-Dihydroxy-3-methylpentanoate + NADP+  (cytosol)
   Genes: ilvC [WP_005379098_1]

11. Dihydroxy-acid dehydratase (2,3-dihydroxy-3-methylpentanoate), EC 4.2.1.9
   (R)-2,3-Dihydroxy-3-methylpentanoate => (S)-3-Methyl-2-oxopentanoate + H2O  (cytosol)
   Genes: NAL94_RS02180 [WP_005375563_1] or ilvD [WP_005383859_1]

12. Isoleucine transaminase, EC 2.6.1.42
   2-Oxoglutarate + L-Isoleucine <=> (S)-3-Methyl-2-oxopentanoate + L-Glutamate  (cytosol)
   Genes: WP_017821566.1

13. Leucine transaminase (irreversible), EC 2.6.1.67
   4-Methyl-2-oxopentanoate + L-Glutamate => 2-Oxoglutarate + L-Leucine  (cytosol)
   Genes: WP_017821566.1

14. Acetolactate synthase, EC 2.2.1.6
   H+ + 2 Pyruvate => (S)-2-Acetolactate + CO2  (cytosol)
   Genes: alsS [WP_017820350_1] or (ilvM [WP_005378958_1] and WP_017821567.1) or (ilvN [WP_005379697_1] and WP_017820263.1)

15. Ketol-acid reductoisomerase (2,3-dihydroxy-3-methylbutanoate), EC 1.1.1.86
   (R)-2,3-Dihydroxy-3-methylbutanoate + NADP+ <=> (S)-2-Acetolactate + H+ + NADPH  (cytosol)
   Genes: ilvC [WP_005379098_1]

16. 3-isopropylmalate dehydrogenase, EC 1.1.1.85
   3-Carboxy-2-hydroxy-4-methylpentanoate + NAD+ => 3-Carboxy-4-methyl-2-oxopentanoate + H+ + NADH  (cytosol)
   Genes: WP_017820268.1

17. 2-Oxo-4-methyl-3-carboxypentanoate decarboxylation, EC 1.1.1.85
   3-Carboxy-4-methyl-2-oxopentanoate + H+ => 4-Methyl-2-oxopentanoate + CO2  (cytosol)
   Genes: WP_017820268.1 (can also be spontaneous)

18. 3-isopropylmalate dehydratase, EC 4.2.1.33
   3-Carboxy-2-hydroxy-4-methylpentanoate <=> 2-Isopropylmaleate + H2O  (cytosol)
   Genes: WP_005379681.1 and WP_005383071.1

19. L-threonine deaminase, EC 4.3.1.19
   L-Threonine => 2-Oxobutanoate + Ammonium  (cytosol)
   Genes: WP_005376899.1 or WP_017635600.1